MapMan bin: Protein biosynthesis > organelle machinery > plastidial ribosome > large ribosomal subunit proteome > component psRPL28
Species: Daucus carota
Database: MapMan bin assignment (PLAZA 5.0)
Identifier: 17.7.2.1.24
Parent bin: Protein biosynthesis > organelle machinery > plastidial ribosome > large ribosomal subunit proteome

Genes assigned to this bin (1):
- DCAR_002306
